# Predicted complex PCDHA11-PCDHA9-PCDHB14-PCDHGA10 and others
Organism: Homo sapiens
Complex Portal accession: CPX-12455

Components:
PCDHGA12 (Protocadherin gamma-A12, UniProt O60330)
PCDHB14 (Protocadherin beta-14, UniProt Q9Y5E9)
PCDHGB7 (Protocadherin gamma-B7, UniProt Q9Y5F8)
PCDHGB6 (Protocadherin gamma-B6, UniProt Q9Y5F9)
PCDHGA10 (Protocadherin gamma-A10, UniProt Q9Y5H3)
PCDHA9 (Protocadherin alpha-9, UniProt Q9Y5H5)
PCDHA11 (Protocadherin alpha-11, UniProt Q9Y5I1)

hu.MAP: huMAP3_08227.1
Evidence: machine learning method evidence used in automatic assertion (ECO:0008004)